Protein biosynthesis > ribosome biogenesis > large ribosomal subunit (LSU) > LSU proteome > component RPL7
Lupinus albus, MapMan bin assignment (PLAZA 5.0)

Identifier: 17.1.2.1.5
Parent bin: Protein biosynthesis > ribosome biogenesis > large ribosomal subunit (LSU) > LSU proteome

Genes assigned to this bin (6):
- Lalb_Chr25g0278661
- Lalb_Chr23g0276741
- Lalb_Chr04g0264651
- Lalb_Chr08g0231981
- Lalb_Chr11g0074691
- Lalb_Chr01g0010731
